Nucleotide metabolism > purines > catabolism
Eucalyptus grandis, MapMan bin assignment (PLAZA 5.0)

Identifier: 6.1.5
Parent bin: Nucleotide metabolism > purines
Child terms with annotated genes: Nucleotide metabolism > purines > catabolism > 5'-nucleotidase (1); Nucleotide metabolism > purines > catabolism > ureidoglycolate amidohydrolase (1); Nucleotide metabolism > purines > catabolism > guanosine deaminase (GSDA) (1); Nucleotide metabolism > purines > catabolism > NSH1-NSH2 nucleoside hydrolase heterodimer (2); Nucleotide metabolism > purines > catabolism > xanthine dehydrogenase (XDH) (2); Nucleotide metabolism > purines > catabolism > urate oxidase (UOX) (1); Nucleotide metabolism > purines > catabolism > S-allantoin synthase (TTL) (1); Nucleotide metabolism > purines > catabolism > allantoinase (2); Nucleotide metabolism > purines > catabolism > allantoate amidohydrolase (AAH) (1); Nucleotide metabolism > purines > catabolism > ureidoglycine aminohydrolase (1)

Nucleotide metabolism > purines > catabolism > 5'-nucleotidase (1):
- LOC104449020 (5'-nucleotidase domain-containing protein 4)

Nucleotide metabolism > purines > catabolism > ureidoglycolate amidohydrolase (1):
LOC104414568

Nucleotide metabolism > purines > catabolism > guanosine deaminase (GSDA) (1):
LOC104415307

Nucleotide metabolism > purines > catabolism > NSH1-NSH2 nucleoside hydrolase heterodimer (2):
- LOC104438231 (uridine nucleosidase 1)
- LOC104455620 (probable uridine nucleosidase 2)

Nucleotide metabolism > purines > catabolism > xanthine dehydrogenase (XDH) (2):
- LOC104421526 (xanthine dehydrogenase 1)
- LOC104421529 (xanthine dehydrogenase 1)

Nucleotide metabolism > purines > catabolism > urate oxidase (UOX) (1):
- LOC104421156 (uricase-2)

Nucleotide metabolism > purines > catabolism > S-allantoin synthase (TTL) (1):
LOC104441309

Nucleotide metabolism > purines > catabolism > allantoinase (2):
Eucgr.E03117, Eucgr.E03319

Nucleotide metabolism > purines > catabolism > allantoate amidohydrolase (AAH) (1):
- LOC104440608 (allantoate deiminase 2)

Nucleotide metabolism > purines > catabolism > ureidoglycine aminohydrolase (1):
LOC104441965
